AGORA2 Shigella sonnei FDAARGOS 71: Thiamine metabolism
Organism: Shigella sonnei FDAARGOS 71
9 reactions and 9 genes.

reaction | equation | compartment | EC | gene rule | PMID
4-amino-5-hydroxymethyl-2-methylpyrimidine synthetase | 5-amino-1-(5-phospho-D-ribosyl)imidazole + H2O => 4-Amino-5-hydroxymethyl-2-methylpyrimidine + glycolaldehyde + 0.5 O2 + phosphate | cytosol | - | Shigella_sonnei_FDAARGOS_71__.RAST.CDS.2132 | -
hydroxymethylpyrimidine kinase (ATP) | 4-Amino-5-hydroxymethyl-2-methylpyrimidine + ATP => 4-Amino-2-methyl-5-phosphomethylpyrimidine + ADP + H+ | cytosol | 2.7.1.49 | Shigella_sonnei_FDAARGOS_71__.RAST.CDS.4958 | -
phosphomethylpyrimidine kinase | 4-Amino-2-methyl-5-phosphomethylpyrimidine + ATP => 2-Methyl-4-amino-5-hydroxymethylpyrimidine diphosphate + ADP | cytosol | 2.7.4.7 | Shigella_sonnei_FDAARGOS_71__.RAST.CDS.4958 | -
thiamine-phosphate diphosphorylase | 2-Methyl-4-amino-5-hydroxymethylpyrimidine diphosphate + 4-Methyl-5-(2-phosphoethyl)-thiazole + H+ => Diphosphate + Thiamin monophosphate | cytosol | 2.5.1.3 | Shigella_sonnei_FDAARGOS_71__.RAST.CDS.2131 | -
thiamine-phosphate kinase | ATP + Thiamin monophosphate => ADP + Thiamine diphosphate | cytosol | 2.7.4.16 | Shigella_sonnei_FDAARGOS_71__.RAST.CDS.2964 | -
4-amino-2-methyl-5-phosphomethylpyrimidine synthetase | 5-amino-1-(5-phospho-D-ribosyl)imidazole + H2O + NAD+ => 4-Amino-2-methyl-5-phosphomethylpyrimidine + 2 Formate + 3 H+ + NADH | cytosol | - | - | -
hydroxyethylthiazole kinase | 4-Methyl-5-(2-hydroxyethyl)-thiazole + ATP => 4-Methyl-5-(2-phosphoethyl)-thiazole + ADP + H+ | cytosol | 2.7.1.50 | Shigella_sonnei_FDAARGOS_71__.RAST.CDS.4959 | -
thiazole phosphate synthesis | ATP + L-cysteine + 1-deoxy-D-xylulose 5-phosphate + L-tyrosine => 4-Hydroxy-benzyl alcohol + 4-Methyl-5-(2-phosphoethyl)-thiazole + L-alanine + AMP + CO2 + H2O + H+ + Diphosphate | cytosol | - | Shigella_sonnei_FDAARGOS_71__.RAST.CDS.2130 and unknown gene and Shigella_sonnei_FDAARGOS_71__.RAST.CDS.2128 and Shigella_sonnei_FDAARGOS_71__.RAST.CDS.2129 and unknown genes | -
thiamine kinase | ATP + Thiamin => ADP + H+ + Thiamin monophosphate | cytosol | 2.7.1.89 | Shigella_sonnei_FDAARGOS_71__.RAST.CDS.3754 | -

Genes: Shigella_sonnei_FDAARGOS_71__.RAST.CDS.2132, Shigella_sonnei_FDAARGOS_71__.RAST.CDS.4959, Shigella_sonnei_FDAARGOS_71__.RAST.CDS.4958, Shigella_sonnei_FDAARGOS_71__.RAST.CDS.2130, Shigella_sonnei_FDAARGOS_71__.RAST.CDS.2128, Shigella_sonnei_FDAARGOS_71__.RAST.CDS.2129, Shigella_sonnei_FDAARGOS_71__.RAST.CDS.3754, Shigella_sonnei_FDAARGOS_71__.RAST.CDS.2964, Shigella_sonnei_FDAARGOS_71__.RAST.CDS.2131